L-proline biosynthesis in Cytospora leucostoma

Class: Amino-acid biosynthesis. Proteins placed by automatic annotation (unreviewed entries).

Sub-pathway: L-glutamate 5-semialdehyde from L-glutamate
Step 2 of 2: glutamate-5-semialdehyde dehydrogenase (EC 1.2.1.41). Genes: VPNG_05464 (A0A423XBL0)
  L-glutamate 5-semialdehyde + phosphate + NADP(+) = L-glutamyl 5-phosphate + NADPH + H(+) [RHEA:19541]

Sub-pathway: L-glutamate 5-semialdehyde from L-ornithine
Step 1 of 1: ornithine aminotransferase (EC 2.6.1.13). Genes: VPNG_00749 (A0A423XMN8)
  a 2-oxocarboxylate + L-ornithine = L-glutamate 5-semialdehyde + an L-alpha-amino acid [RHEA:13877]

Sub-pathway: L-proline from L-glutamate 5-semialdehyde
Step 1 of 1: pyrroline-5-carboxylate reductase (EC 1.5.1.2). Genes: VPNG_06720 (A0A423WTW7)
  L-proline + NADP(+) = (S)-1-pyrroline-5-carboxylate + NADPH + 2 H(+) [RHEA:14109]
